Staphylococcus aureus CA-347

Carbohydrate-active enzymes of this genome, by CAZy family (locus or protein name [GenBank protein]).
Taxonomy ID: 1323661
Lineage: cellular organisms; Bacteria; Bacillati; Bacillota; Bacilli; Caryophanales; Staphylococcaceae; Staphylococcus; Staphylococcus aureus
Glycoside Hydrolases (GH) in 15 proteins; GlycosylTransferases (GT) in 21 proteins; Polysaccharide Lyases (PL) in 1 proteins; Carbohydrate Esterases (CE) in 2 proteins; Carbohydrate-Binding Modules (CBM) in 4 proteins

GH1
  CA347_273 (BglA) [AGO28651.1]
  CA347_2278 (LacG) [AGO30569.1]
GH13
  CA347_1505 (MalA) [AGO29858.1]
  CA347_469 (TreC) [AGO28846.1]
GH32
  CA347_2113 [AGO30423.1]
GH73
  CA347_2722 [AGO31012.1]
  CA347_2385 [AGO30676.1]
  CA347_1903 [AGO30214.1]
  CA347_1763 [AGO30115.1]
  CA347_969 [AGO29323.1]
GH170
  CA347_201 [AGO28579.1]
GHnc
  CA347_2645 [AGO30936.1]
  CA347_2175 [AGO30477.1]
  CA347_1435 [AGO29788.1]
  CA347_2042 [AGO30353.1]
GT2
  CA347_2745 (PgaC) [AGO31035.1]
  CA347_720 [AGO29078.1]
  CA347_2639 (CrtQ) [AGO30930.1]
  CA347_654 [AGO29012.1]
  CA347_265 [AGO28643.1]
GT4
  CA347_2726 (GtfA) [AGO31016.1]
  CA347_142 [AGO28520.1]
  CA347_581 [AGO28939.1]
  CA347_2292 [AGO30583.1]
  CA347_580 [AGO28938.1]
  CA347_172 (fragment) [AGO28550.1]
  CA347_1395 (fragment) [AGO29748.1]
GT8
  CA347_2725 (GtfB) [AGO31015.1]
GT26
  CA347_650 [AGO29008.1]
GT28
  CA347_934 [AGO29290.1]
  CA347_1356 (MurG) [AGO29709.1]
GT51
  CA347_1720 [AGO30073.1]
  CA347_1387 [AGO29740.1]
  CA347_1894 (MgT) [AGO30205.1]
GT119
  CA347_1028 [AGO29382.1]
  CA347_2164 [AGO30466.1]
PL8
  CA347_2289 [AGO30580.1]
CE4
  CA347_2747 (IcaB) [AGO31037.1]
CE9
  CA347_717 (NagA) [AGO29075.1]
CBM50
  CA347_122 (SpA) [AGO28500.1]
  CA347_773 [AGO29131.1]
CBM50+CBM50
  CA347_679 [AGO29037.1]
CBM50+CBM50+CBM50
  CA347_458 (SafA) [AGO28836.1]